Fe-Mo cofactor biosynthesis in Phascolarctobacterium succinatutens YIT 12067

Class: Cofactor biosynthesis. Proteins placed by automatic annotation (unreviewed entries).

Other members. Genes: HMPREF9443_00268 (E8LBQ5)
